IMP biosynthesis via de novo pathway in Acinetobacter beijerinckii CIP 110307

Class: Purine metabolism. Proteins placed by automatic annotation (unreviewed entries).

Sub-pathway: IMP from 5-formamido-1-(5-phospho-D-ribosyl)imidazole-4-carboxamide
Step 1 of 1: IMP cyclohydrolase (EC 3.5.4.10); phosphoribosylaminoimidazolecarboxamide formyltransferase (EC 2.1.2.3). Genes: purH (F933_02984, N9DZH2)
  IMP + H2O = 5-formamido-1-(5-phospho-D-ribosyl)imidazole-4-carboxamide [RHEA:18445]
  (6R)-10-formyltetrahydrofolate + 5-amino-1-(5-phospho-beta-D-ribosyl)imidazole-4-carboxamide = 5-formamido-1-(5-phospho-D-ribosyl)imidazole-4-carboxamide + (6S)-5,6,7,8-tetrahydrofolate [RHEA:22192]

Sub-pathway: N(1)-(5-phospho-D-ribosyl)glycinamide from 5-phospho-alpha-D-ribose 1-diphosphate
Step 1 of 2: amidophosphoribosyltransferase (EC 2.4.2.14). Genes: purF (F933_00630, N9FR77)
  5-phospho-beta-D-ribosylamine + L-glutamate + diphosphate = 5-phospho-alpha-D-ribose 1-diphosphate + L-glutamine + H2O [RHEA:14905]
Step 2 of 2: phosphoribosylamine--glycine ligase (EC 6.3.4.13). Genes: purD (F933_02985, N9FFG1)
  5-phospho-beta-D-ribosylamine + glycine + ATP = N(1)-(5-phospho-beta-D-ribosyl)glycinamide + ADP + phosphate + H(+) [RHEA:17453]

Sub-pathway: N(2)-formyl-N(1)-(5-phospho-D-ribosyl)glycinamide from N(1)-(5-phospho-D-ribosyl)glycinamide (10-formyl THF route)
Step 1 of 1: phosphoribosylglycinamide formyltransferase 1 (EC 2.1.2.2). Genes: purN (F933_03090, N9F8R8)
  N(1)-(5-phospho-beta-D-ribosyl)glycinamide + (6R)-10-formyltetrahydrofolate = N(2)-formyl-N(1)-(5-phospho-beta-D-ribosyl)glycinamide + (6S)-5,6,7,8-tetrahydrofolate + H(+) [RHEA:15053]

Sub-pathway: N(2)-formyl-N(1)-(5-phospho-D-ribosyl)glycinamide from N(1)-(5-phospho-D-ribosyl)glycinamide (formate route)
Step 1 of 1: phosphoribosylglycinamide formyltransferase 2 (EC 6.3.1.21). Genes: purT (F933_02849, N9FG81)
  N(1)-(5-phospho-beta-D-ribosyl)glycinamide + formate + ATP = N(2)-formyl-N(1)-(5-phospho-beta-D-ribosyl)glycinamide + ADP + phosphate + H(+) [RHEA:24829]

Sub-pathway: 5-amino-1-(5-phospho-D-ribosyl)imidazole from N(2)-formyl-N(1)-(5-phospho-D-ribosyl)glycinamide
Step 1 of 2: phosphoribosylformylglycinamidine synthase (EC 6.3.5.3). Genes: purL (F933_03066, N9FFJ1)
  N(2)-formyl-N(1)-(5-phospho-beta-D-ribosyl)glycinamide + L-glutamine + ATP + H2O = 2-formamido-N(1)-(5-O-phospho-beta-D-ribosyl)acetamidine + L-glutamate + ADP + phosphate + H(+) [RHEA:17129]
Step 2 of 2: phosphoribosylformylglycinamidine cyclo-ligase (EC 6.3.3.1). Genes: purM (F933_03089, N9FFP2)
  2-formamido-N(1)-(5-O-phospho-beta-D-ribosyl)acetamidine + ATP = 5-amino-1-(5-phospho-beta-D-ribosyl)imidazole + ADP + phosphate + H(+) [RHEA:23032]

Sub-pathway: 5-amino-1-(5-phospho-D-ribosyl)imidazole-4-carboxylate from 5-amino-1-(5-phospho-D-ribosyl)imidazole (N5-CAIR route)
Step 1 of 2: 5-(carboxyamino)imidazole ribonucleotide synthase (EC 6.3.4.18). Genes: purK (F933_01823, N9FJ55)
  5-amino-1-(5-phospho-beta-D-ribosyl)imidazole + hydrogencarbonate + ATP = 5-carboxyamino-1-(5-phospho-D-ribosyl)imidazole + ADP + phosphate + 2 H(+) [RHEA:19317]
Step 2 of 2: 5-(carboxyamino)imidazole ribonucleotide mutase (EC 5.4.99.18). Genes: purE (F933_01822, N9FR95)
  5-carboxyamino-1-(5-phospho-D-ribosyl)imidazole + H(+) = 5-amino-1-(5-phospho-D-ribosyl)imidazole-4-carboxylate [RHEA:13193]

Sub-pathway: 5-amino-1-(5-phospho-D-ribosyl)imidazole-4-carboxamide from 5-amino-1-(5-phospho-D-ribosyl)imidazole-4-carboxylate
Step 1 of 2: phosphoribosylaminoimidazolesuccinocarboxamide synthase (EC 6.3.2.6). Genes: purC (F933_01734, N9FQP3)
  5-amino-1-(5-phospho-D-ribosyl)imidazole-4-carboxylate + L-aspartate + ATP = (2S)-2-[5-amino-1-(5-phospho-beta-D-ribosyl)imidazole-4-carboxamido]succinate + ADP + phosphate + 2 H(+) [RHEA:22628]
Step 2 of 2: adenylosuccinate lyase (EC 4.3.2.2). Genes: F933_00453 (N9FSY2)
  (2S)-2-[5-amino-1-(5-phospho-beta-D-ribosyl)imidazole-4-carboxamido]succinate = 5-amino-1-(5-phospho-beta-D-ribosyl)imidazole-4-carboxamide + fumarate [RHEA:23920]
  N(6)-(1,2-dicarboxyethyl)-AMP = fumarate + AMP [RHEA:16853]

Sub-pathway: formate from 10-formyl-5,6,7,8-tetrahydrofolate
Step 1 of 1: formyltetrahydrofolate deformylase (EC 3.5.1.10). Genes: purU (F933_02316, N9E5J1)
  (6R)-10-formyltetrahydrofolate + H2O = (6S)-5,6,7,8-tetrahydrofolate + formate + H(+) [RHEA:19833]
